A KEGG organism pathway
Organism: Alcanivorax borkumensis (Prokaryotes > Bacteria > other Gammaproteobacteria > Alcanivorax)
The steps and any description are KEGG's general ones. This genome's genes are matched to them by orthology.

Reaction sequence 1
1. L-Aspartate => Iminoaspartate. L-Aspartate + Oxygen <=> Iminoaspartate + Hydrogen peroxide (R00481, EC 1.4.3.16). Catalysed by L-aspartate oxidase: nadB (ABO_1641).
2. Iminoaspartate => Quinolinate. Quinolinate + 2 H2O + Orthophosphate <=> Iminoaspartate + Glycerone phosphate (R04292, EC 2.5.1.72). Catalysed by quinolinate synthase: nadA (ABO_0770).
3. Quinolinate => Nicotinate D-ribonucleotide. Nicotinate D-ribonucleotide + Diphosphate + CO2 <=> Quinolinate + 5-Phospho-alpha-D-ribose 1-diphosphate (R03348, EC 2.4.2.19). Catalysed by nicotinate-nucleotide pyrophosphorylase (carboxylating): nadC (ABO_0617).
4. Nicotinate D-ribonucleotide <=> Deamino-NAD+. ATP + Nicotinate D-ribonucleotide <=> Diphosphate + Deamino-NAD+ (R03005, EC 2.7.7.18). Catalysed by nicotinate-nucleotide adenylyltransferase: ABO_1952.
5. Deamino-NAD+ => NAD+. ATP + Deamino-NAD+ + L-Glutamine + H2O <=> AMP + Diphosphate + NAD+ + L-Glutamate (R00257, EC 6.3.5.1). Catalysed by NAD+ synthase (glutamine-hydrolysing): ABO_0474.

Further reactions
- Succinate semialdehyde => Succinate. Succinate semialdehyde + NAD+ + H2O <=> Succinate + NADH + H+ (R00713, EC 1.2.1.16). Catalysed by succinate-semialdehyde dehydrogenase / glutarate-semialdehyde dehydrogenase: gabD (ABO_0511).
- Succinate semialdehyde => Succinate. Succinate semialdehyde + NADP+ + H2O <=> Succinate + NADPH + H+ (R00714, EC 1.2.1.16, 1.2.1.79). Catalysed by succinate-semialdehyde dehydrogenase / glutarate-semialdehyde dehydrogenase: gabD.
- Nicotinate D-ribonucleotide => Nicotinate D-ribonucleoside. Nicotinate D-ribonucleotide + H2O <=> Nicotinate D-ribonucleoside + Orthophosphate (R03346, EC 3.1.3.5). Catalysed by 5'-nucleotidase: ABO_1438.
- Deamino-NAD+ => Nicotinate D-ribonucleotide. Deamino-NAD+ + H2O <=> AMP + Nicotinate D-ribonucleotide (R03004, EC 3.6.1.22, 3.6.1.9). Catalysed by NAD+ diphosphatase: ABO_1228; nucleoside triphosphate diphosphatase: ABO_1622.
- NAD+ => Nicotinamide D-ribonucleotide. NAD+ + H2O <=> AMP + Nicotinamide D-ribonucleotide (R00103, EC 3.6.1.22, 3.6.1.9). Catalysed by NAD+ diphosphatase: ABO_1228; nucleoside triphosphate diphosphatase: ABO_1622.
- Nicotinamide D-ribonucleotide <=> NAD+. ATP + Nicotinamide D-ribonucleotide <=> Diphosphate + NAD+ (R00137, EC 2.7.7.18). Catalysed by nicotinate-nucleotide adenylyltransferase: ABO_1952.
- NAD+ => NADP+. ATP + NAD+ <=> ADP + NADP+ (R00104, EC 2.7.1.23). Catalysed by NAD+ kinase: yfjB (ABO_0995).
- NAD+ <=> NADP+. NADPH + NAD+ <=> NADP+ + NADH (R00112, EC 1.6.1.1). Catalysed by NAD(P) transhydrogenase: sth (ABO_1570).
- NAD+ => Nicotinamide. NAD+ + Histone N6-acetyl-L-lysine + H2O <=> Nicotinamide + Histone-L-lysine + O-Acetyl-ADP-ribose + H+ (R10633, EC 2.3.1.286). Catalysed by NAD-dependent protein deacetylase/lipoamidase: cobB (ABO_1093).
- NAD+ => Nicotinamide. NAD+ + Protein N6-acetyl-L-lysine + H2O <=> Nicotinamide + Protein lysine + O-Acetyl-ADP-ribose + H+ (R10634, EC 2.3.1.286). Catalysed by NAD-dependent protein deacetylase/lipoamidase: cobB.
- NAD+ <=> NADP+. NADPH + NAD+ + H+ <=> NADP+ + NADH + H+ (R13176, EC 7.1.1.1). Catalysed by proton-translocating NAD(P)+ transhydrogenase subunit alpha: ABO_1328, pntA (ABO_1329); proton-translocating NAD(P)+ transhydrogenase subunit beta: pntB (ABO_1327).
- Nicotinamide D-ribonucleotide => Nicotinate D-ribonucleotide. Nicotinamide D-ribonucleotide + H2O <=> Nicotinate D-ribonucleotide + Ammonia (R02322, EC 3.5.1.42). Catalysed by nicotinamide-nucleotide amidase: ABO_1802.
- Nicotinamide D-ribonucleotide => Nicotinamide-beta-riboside. Nicotinamide D-ribonucleotide + H2O <=> Nicotinamide-beta-riboside + Orthophosphate (R02323, EC 3.1.3.5). Catalysed by 5'-nucleotidase: ABO_1438.

Name of this pathway: Nicotinate and nicotinamide metabolism - Alcanivorax borkumensis
KEGG pathway abo00760
Class: Metabolism > Metabolism of cofactors and vitamins

Modules complete in this genome
- NAD biosynthesis, aspartate => quinolinate => NAD (M00115)
